Organism: Lotus japonicus
Source: MapMan bin assignment (MapMan store resource 543)

Genes assigned to this bin (1):
- lotjagi2g1v0433800

MapMan bin: Cell wall organisation > hemicellulose > xyloglucan > biosynthesis > galacturonosyltransferase (XUT1)
Identifier: 21.2.1.1.5
Parent bin: Cell wall organisation > hemicellulose > xyloglucan > biosynthesis
